Lipid metabolism > phytosterol biosynthesis > phytosterol esterification > phospholipid:sterol acyltransferase
Oropetium thomaeum, MapMan bin assignment (PLAZA 5.0)

Identifier: 5.5.4.1
Parent bin: Lipid metabolism > phytosterol biosynthesis > phytosterol esterification

Genes assigned to this bin (1):
- Ot_Chr1_gn30530
